Lipooligosaccharide biosynthesis in Kingella negevensis

Class: Bacterial outer membrane biogenesis. Proteins placed by automatic annotation (unreviewed entries).

Other members. Genes: KEBURONENSIS_01525 (A0A238TC79), lex1 (KEBURONENSIS_00677, A0A238TGP0)
